Organism: Acer truncatum
Source: MapMan bin assignment (PLAZA 5.0)

Methyl-tetrahydrofolate-dependent synthase (5):
Atru.chr2.1465, Atru.chr3.3018, Atru.chr3.3021, Atru.chr3.521, Atru.chr5.2554

MapMan bin: Amino acid metabolism > biosynthesis > aspartate family > aspartate-derived amino acids > methionine > L-homocysteine S-methyltransferase activities
Identifier: 4.1.2.2.6.2
Parent bin: Amino acid metabolism > biosynthesis > aspartate family > aspartate-derived amino acids > methionine
Child terms with annotated genes: Amino acid metabolism > biosynthesis > aspartate family > aspartate-derived amino acids > methionine > L-homocysteine S-methyltransferase activities > methyl-tetrahydrofolate-dependent methionine synthase (5)
